Organism: Takifugu flavidus. Proteins placed by automatic annotation (unreviewed entries).

Member: L-serine-phosphatidylethanolamine phosphatidyltransferase (EC 2.7.8.29). Genes: D4764_21G0001730 (A0A5C6NDK3), D4764_10G0003280 (A0A5C6PKN8)
  a 1,2-diacyl-sn-glycero-3-phosphoethanolamine + L-serine = a 1,2-diacyl-sn-glycero-3-phospho-L-serine + ethanolamine [RHEA:27606]
Member: L-serine-phosphatidylethanolamine phosphatidyltransferase (EC 2.7.8.29). Genes: D4764_13G0004580 (A0A5C6P9C5)
  a 1,2-diacyl-sn-glycero-3-phosphoethanolamine + L-serine = a 1,2-diacyl-sn-glycero-3-phospho-L-serine + ethanolamine [RHEA:27606]
  1-hexadecanoyl-2-(4Z,7Z,10Z,13Z,16Z,19Z-docosahexaenoyl)-sn-glycero-3-phosphoethanolamine + L-serine = 1-hexadecanoyl-2-(4Z,7Z,10Z,13Z,16Z,19Z-docosahexaenoyl)-sn-glycero-3-phosphoserine + ethanolamine [RHEA:41488]
  1-(1Z-octadecenyl)-2-(5Z,8Z,11Z,14Z- eicosatetraenoyl)-sn-glycero-3-phosphoethanolamine + L-serine = 1-(1Z-octadecenyl)-2-(5Z,8Z,11Z,14Z-eicosatetraenoyl)-sn-glycero-3-phospho-L-serine + ethanolamine [RHEA:41604]
  1-(1Z-octadecenyl)-2-(9Z-octadecenoyl)-sn-glycero-3-phosphoethanolamine + L-serine = 1-(1Z-octadecenyl)-2-(9Z-octadecenoyl)-sn-glycero-3-phospho-L-serine + ethanolamine [RHEA:41600]
  1-(1Z-octadecenyl)-2-(4Z,7Z,10Z,13Z,16Z,19Z-docosahexaenoyl)-sn-glycero-3-phosphoethanolamine + L-serine = 1-(1Z-octadecenyl)-2-(4Z,7Z,10Z,13Z,16Z,19Z-docosahexaenoyl)-sn-glycero-3-phospho-L-serine + ethanolamine [RHEA:41496]
  1-octadecanoyl-2-(5Z,8Z,11Z,14Z)-eicosatetraenoyl-sn-glycero-3-phosphoethanolamine + L-serine = 1-octadecanoyl-2-(5Z,8Z,11Z,14Z)-eicosatetraenoyl-sn-glycero-3-phosphoserine + ethanolamine [RHEA:41500]
  1-octadecanoyl-2-(9Z-octadecenoyl)-sn-glycero-3-phosphoethanolamine + L-serine = 1-octadecanoyl-2-(9Z-octadecenoyl)-sn-glycero-3-phospho-L-serine + ethanolamine [RHEA:40795]
  1-hexadecanoyl-2-(9Z-octadecenoyl)-sn-glycero-3-phosphoethanolamine + L-serine = 1-hexadecanoyl-2-(9Z-octadecenoyl)-sn-glycero-3-phospho-L-serine + ethanolamine [RHEA:41484]
  1-octadecanoyl-2-(4Z,7Z,10Z,13Z,16Z,19Z-docosahexaenoyl)-sn-glycero-3-phosphoethanolamine + L-serine = 1-octadecanoyl-2-(4Z,7Z,10Z,13Z,16Z,19Z-docosahexaenoyl)-sn-glycero-3-phosphoserine + ethanolamine [RHEA:41492]

Pathway: phosphatidylserine biosynthesis (phospholipid metabolism) in Takifugu flavidus.
